# Ubiquinone and other terpenoid-quinone biosynthesis - Selaginella moellendorffii
KEGG pathway smo00130
Organism: Selaginella moellendorffii (Eukaryotes > Plants > other Vascular plants > Ferns)
The steps and any description are KEGG's general ones. This genome's genes are matched to them by orthology.
Class: Metabolism > Metabolism of cofactors and vitamins

Ubiquinone (UQ), also called coenzyme Q, and plastoquinone (PQ) are electron carriers in oxidative phosphorylation and photosynthesis, respectively. The quinoid nucleus of ubiquinone is derived from the shikimate pathway; 4-hydroxybenzoate is directly formed from chorismate in bacteria, while it can be formed from either chorismate or tyrosine in yeast. The following biosynthesis of terpenoid moiety involves reactions of prenylation, decarboxylation, and three hydroxylations alternating with three methylations. The order of these reactions are somewhat different between bacteria and yeast. Phylloquinone (vitamin K1), menaquinone (vitamin K2), and tocopherol (vitamin E) are fat-soluble vitamins. Phylloquinone is a compound present in all photosynthetic plants serving as a cofactor for photosystem I-mediated electron transport. Menaquinone is an obligatory component of the electron-transfer pathway in bacteria.

Tocopherol/tocotorienol biosynthesis, homogentisate + phytyl/geranylgeranyl-PP => tocopherol/tocotorienol (module M00112, complete in this genome)
(1) Phytyl diphosphate + Homogentisate => 2-Methyl-6-phytylquinol. Phytyl diphosphate + Homogentisate <=> 2-Methyl-6-phytylquinol + Diphosphate + CO2 (R07500, EC 2.5.1.115). Catalysed by homogentisate phytyltransferase / homogentisate geranylgeranyltransferase: SELMODRAFT_34021, SELMODRAFT_34027.
(2) 2-Methyl-6-phytylquinol => 2,3-Dimethyl-5-phytylquinol. 2-Methyl-6-phytylquinol + S-Adenosyl-L-methionine <=> 2,3-Dimethyl-5-phytylquinol + S-Adenosyl-L-homocysteine (R07501, EC 2.1.1.295). Catalysed by MPBQ/MSBQ methyltransferase: SELMODRAFT_130062, SELMODRAFT_230434.
(3) 2,3-Dimethyl-5-phytylquinol <=> gamma-Tocopherol (R07502, EC 5.5.1.24). Catalysed by tocopherol cyclase: SELMODRAFT_143592, SELMODRAFT_172178.
(4) gamma-Tocopherol => alpha-Tocopherol. S-Adenosyl-L-methionine + gamma-Tocopherol <=> S-Adenosyl-L-homocysteine + alpha-Tocopherol (R07236, EC 2.1.1.95). Catalysed by tocopherol O-methyltransferase: SELMODRAFT_145351, SELMODRAFT_167817, SELMODRAFT_173430, SELMODRAFT_175008, SELMODRAFT_235738, SELMODRAFT_451558, SELMODRAFT_89835, SELMODRAFT_93926.
(5) From the product of step 1: 2-Methyl-6-phytylquinol <=> delta-Tocopherol (R07503, EC 5.5.1.24). Catalysed by tocopherol cyclase: SELMODRAFT_143592, SELMODRAFT_172178.
(6) delta-Tocopherol => beta-Tocopherol. delta-Tocopherol + S-Adenosyl-L-methionine <=> beta-Tocopherol + S-Adenosyl-L-homocysteine (R07504, EC 2.1.1.95). Catalysed by tocopherol O-methyltransferase: SELMODRAFT_145351, SELMODRAFT_167817, SELMODRAFT_173430, SELMODRAFT_175008, SELMODRAFT_235738, SELMODRAFT_451558, SELMODRAFT_89835, SELMODRAFT_93926.
(7) From the substrate of step 1: Geranylgeranyl diphosphate + Homogentisate => 6-Geranylgeranyl-2-methylbenzene-1,4-diol. Geranylgeranyl diphosphate + Homogentisate <=> Diphosphate + 6-Geranylgeranyl-2-methylbenzene-1,4-diol + CO2 (R10708, EC 2.5.1.116). Catalysed by homogentisate phytyltransferase / homogentisate geranylgeranyltransferase: SELMODRAFT_34021, SELMODRAFT_34027.
(8) 6-Geranylgeranyl-2-methylbenzene-1,4-diol => 6-Geranylgeranyl-2,3-dimethylbenzene-1,4-diol. S-Adenosyl-L-methionine + 6-Geranylgeranyl-2-methylbenzene-1,4-diol <=> S-Adenosyl-L-homocysteine + 6-Geranylgeranyl-2,3-dimethylbenzene-1,4-diol (R10710, EC 2.1.1.295). Catalysed by MPBQ/MSBQ methyltransferase: SELMODRAFT_130062, SELMODRAFT_230434.
(9) 6-Geranylgeranyl-2,3-dimethylbenzene-1,4-diol => gamma-Tocotrienol. gamma-Tocotrienol <=> 6-Geranylgeranyl-2,3-dimethylbenzene-1,4-diol (R10624, EC 5.5.1.24). Catalysed by tocopherol cyclase: SELMODRAFT_143592, SELMODRAFT_172178.
(10) gamma-Tocotrienol => alpha-Tocotrienol. S-Adenosyl-L-methionine + gamma-Tocotrienol <=> S-Adenosyl-L-homocysteine + alpha-Tocotrienol (R10491, EC 2.1.1.95). Catalysed by tocopherol O-methyltransferase: SELMODRAFT_145351, SELMODRAFT_167817, SELMODRAFT_173430, SELMODRAFT_175008, SELMODRAFT_235738, SELMODRAFT_451558, SELMODRAFT_89835, SELMODRAFT_93926.
(11) From the product of step 7: 6-Geranylgeranyl-2-methylbenzene-1,4-diol => delta-Tocotrienol. delta-Tocotrienol <=> 6-Geranylgeranyl-2-methylbenzene-1,4-diol (R10623, EC 5.5.1.24). Catalysed by tocopherol cyclase: SELMODRAFT_143592, SELMODRAFT_172178.
(12) delta-Tocotrienol => beta-Tocotrienol. S-Adenosyl-L-methionine + delta-Tocotrienol <=> S-Adenosyl-L-homocysteine + beta-Tocotrienol (R10492, EC 2.1.1.95). Catalysed by tocopherol O-methyltransferase: SELMODRAFT_145351, SELMODRAFT_167817, SELMODRAFT_173430, SELMODRAFT_175008, SELMODRAFT_235738, SELMODRAFT_451558, SELMODRAFT_89835, SELMODRAFT_93926.

Phylloquinone biosynthesis, chorismate (+ phytyl-PP) => phylloquinol (module M00932, complete in this genome)
(1) Chorismate <=> Isochorismate (R01717, EC 5.4.4.2). Catalysed by menaquinone-specific isochorismate synthase: SELMODRAFT_121384, SELMODRAFT_123591; isochorismate synthase / 2-succinyl-5-enolpyruvyl-6-hydroxy-3-cyclohexene-1-carboxylate synthase / 2-succinyl-6-hydroxy-2,4-cyclohexadiene-1-carboxylate synthase / o-succinylbenzoate synthase: SELMODRAFT_121498, SELMODRAFT_157803.
(2) Isochorismate => 2-Succinyl-5-enolpyruvyl-6-hydroxy-3-cyclohexene-1-carboxylate. Isochorismate + 2-Oxoglutarate <=> 2-Succinyl-5-enolpyruvyl-6-hydroxy-3-cyclohexene-1-carboxylate + CO2 (R08165, EC 2.2.1.9). Catalysed by isochorismate synthase / 2-succinyl-5-enolpyruvyl-6-hydroxy-3-cyclohexene-1-carboxylate synthase / 2-succinyl-6-hydroxy-2,4-cyclohexadiene-1-carboxylate synthase / o-succinylbenzoate synthase: SELMODRAFT_121498, SELMODRAFT_157803.
(3) 2-Succinyl-5-enolpyruvyl-6-hydroxy-3-cyclohexene-1-carboxylate => (1R,6R)-6-Hydroxy-2-succinylcyclohexa-2,4-diene-1-carboxylate. 2-Succinyl-5-enolpyruvyl-6-hydroxy-3-cyclohexene-1-carboxylate <=> (1R,6R)-6-Hydroxy-2-succinylcyclohexa-2,4-diene-1-carboxylate + Pyruvate (R08166, EC 4.2.99.20). Catalysed by isochorismate synthase / 2-succinyl-5-enolpyruvyl-6-hydroxy-3-cyclohexene-1-carboxylate synthase / 2-succinyl-6-hydroxy-2,4-cyclohexadiene-1-carboxylate synthase / o-succinylbenzoate synthase: SELMODRAFT_121498, SELMODRAFT_157803.
(4) (1R,6R)-6-Hydroxy-2-succinylcyclohexa-2,4-diene-1-carboxylate => 2-Succinylbenzoate. 2-Succinylbenzoate + H2O <=> (1R,6R)-6-Hydroxy-2-succinylcyclohexa-2,4-diene-1-carboxylate (R04031, EC 4.2.1.113). Catalysed by isochorismate synthase / 2-succinyl-5-enolpyruvyl-6-hydroxy-3-cyclohexene-1-carboxylate synthase / 2-succinyl-6-hydroxy-2,4-cyclohexadiene-1-carboxylate synthase / o-succinylbenzoate synthase: SELMODRAFT_121498, SELMODRAFT_157803.
(5) 2-Succinylbenzoate => 2-Succinylbenzoyl-CoA. ATP + 2-Succinylbenzoate + CoA <=> AMP + Diphosphate + 2-Succinylbenzoyl-CoA (R04030, EC 6.2.1.26). Catalysed by o-succinylbenzoate---CoA ligase: SELMODRAFT_104722, SELMODRAFT_89333.
(6) 2-Succinylbenzoyl-CoA <=> 1,4-Dihydroxy-2-naphthoyl-CoA. 2-Succinylbenzoyl-CoA <=> 1,4-Dihydroxy-2-naphthoyl-CoA + H2O (R07263, EC 4.1.3.36). Catalysed by naphthoate synthase: SELMODRAFT_170069, SELMODRAFT_229493.
(7) 1,4-Dihydroxy-2-naphthoyl-CoA => 1,4-Dihydroxy-2-naphthoate. 1,4-Dihydroxy-2-naphthoyl-CoA + H2O <=> 1,4-Dihydroxy-2-naphthoate + CoA (R07262, EC 3.1.2.28). Catalysed by 1,4-dihydroxy-2-naphthoyl-CoA hydrolase: SELMODRAFT_139210, SELMODRAFT_156340.
(8) 1,4-Dihydroxy-2-naphthoate => 2-Carboxy-1,4-naphthoquinone. Reaction R12254. No gene is listed for this step.
(9) 2-Carboxy-1,4-naphthoquinone + Phytyl diphosphate => 2-Phytyl-1,4-naphthoquinone. Phytyl diphosphate + 2-Carboxy-1,4-naphthoquinone <=> 2-Phytyl-1,4-naphthoquinone + Diphosphate + CO2 (R12255, EC 2.5.1.130). Catalysed by 2-carboxy-1,4-naphthoquinone phytyltransferase: SELMODRAFT_57400, SELMODRAFT_67325.
(10) 2-Phytyl-1,4-naphthoquinone => Demethylphylloquinol. 2-Phytyl-1,4-naphthoquinone + NADPH + H+ <=> Demethylphylloquinol + NADP+ (R11061, EC 1.6.5.12). Catalysed by demethylphylloquinone reductase: SELMODRAFT_178273, SELMODRAFT_268023.
(11) Demethylphylloquinol => Phylloquinol. Demethylphylloquinol + S-Adenosyl-L-methionine <=> Phylloquinol + S-Adenosyl-L-homocysteine (R04994, EC 2.1.1.329). Catalysed by demethylphylloquinol methyltransferase: SELMODRAFT_141944, SELMODRAFT_96041.

Plastoquinone biosynthesis, homogentisate + solanesyl-PP => plastoquinol (module M00933, complete in this genome)
(1) Homogentisate + all-trans-Nonaprenyl diphosphate => 2-Methyl-6-solanyl-1,4-benzoquinol. Homogentisate + all-trans-Nonaprenyl diphosphate <=> 2-Methyl-6-solanyl-1,4-benzoquinol + Diphosphate + CO2 (R08782, EC 2.5.1.117). Catalysed by homogentisate solanesyltransferase: SELMODRAFT_110629, SELMODRAFT_229530.
(2) 2-Methyl-6-solanyl-1,4-benzoquinol => Plastoquinol-9. S-Adenosyl-L-methionine + 2-Methyl-6-solanyl-1,4-benzoquinol <=> S-Adenosyl-L-homocysteine + Plastoquinol-9 (R10709, EC 2.1.1.295). Catalysed by MPBQ/MSBQ methyltransferase: SELMODRAFT_130062, SELMODRAFT_230434.

Ubiquinone biosynthesis, eukaryotes, 4-hydroxybenzoate + polyprenyl-PP => ubiquinone (module M00128, partly present)
(1) 4-Hydroxybenzoate + all-trans-Polyprenyl diphosphate => 4-Hydroxy-3-polyprenylbenzoate. all-trans-Polyprenyl diphosphate + 4-Hydroxybenzoate <=> 4-Hydroxy-3-polyprenylbenzoate + Diphosphate (R05000, EC 2.5.1.39). Catalysed by 4-hydroxybenzoate polyprenyltransferase: SELMODRAFT_24144, SELMODRAFT_24149.
(2) 4-Hydroxy-3-polyprenylbenzoate => 3,4-Dihydroxy-5-polyprenylbenzoate. 4-Hydroxy-3-polyprenylbenzoate + 2 Reduced [2Fe-2S] ferredoxin + Oxygen + 2 H+ <=> 3,4-Dihydroxy-5-polyprenylbenzoate + 2 Oxidized [2Fe-2S] ferredoxin + H2O (R08770, EC 1.14.15.45). Catalysed by 4-hydroxy-3-polyprenylbenzoate 5-hydroxylase / 2-methoxy-6-polyprenylphenol 4-hydroxylase: SELMODRAFT_230657, SELMODRAFT_234128.
(3) 3,4-Dihydroxy-5-polyprenylbenzoate => 3-Methoxy-4-hydroxy-5-polyprenylbenzoate. Reaction R08771. No gene is listed for this step.
(4) 3-Methoxy-4-hydroxy-5-polyprenylbenzoate => 2-Polyprenyl-6-methoxyphenol. 3-Methoxy-4-hydroxy-5-polyprenylbenzoate <=> 2-Polyprenyl-6-methoxyphenol + CO2 (R08772, EC 4.1.1.130). Catalysed by 4-hydroxy-3-methoxy-5-polyprenylbenzoate decarboxylase: SELMODRAFT_271567, SELMODRAFT_432317, SELMODRAFT_444766.
(5) 2-Polyprenyl-6-methoxyphenol => 2-Methoxy-6-all-trans-polyprenyl-1,4-benzoquinol. 2-Polyprenyl-6-methoxyphenol + 2 Reduced [2Fe-2S] ferredoxin + Oxygen + 2 H+ <=> 2-Methoxy-6-all-trans-polyprenyl-1,4-benzoquinol + 2 Oxidized [2Fe-2S] ferredoxin + H2O (R13426, EC 1.14.15.46). Catalysed by 4-hydroxy-3-polyprenylbenzoate 5-hydroxylase / 2-methoxy-6-polyprenylphenol 4-hydroxylase: SELMODRAFT_230657, SELMODRAFT_234128.
(6) 2-Methoxy-6-all-trans-polyprenyl-1,4-benzoquinol => 5-Methoxy-2-methyl-3-(all-trans-polyprenyl)benzene-1,4-diol. S-Adenosyl-L-methionine + 2-Methoxy-6-all-trans-polyprenyl-1,4-benzoquinol <=> S-Adenosyl-L-homocysteine + 5-Methoxy-2-methyl-3-(all-trans-polyprenyl)benzene-1,4-diol (R09737, EC 2.1.1.201). Catalysed by 2-methoxy-6-polyprenyl-1,4-benzoquinol methylase: SELMODRAFT_418270, SELMODRAFT_441112.
(7) 5-Methoxy-2-methyl-3-(all-trans-polyprenyl)benzene-1,4-diol <=> 2-Polyprenyl-3-methyl-6-methoxy-1,4-benzoquinone. Reaction R13456. No gene is listed for this step.
(8) 2-Polyprenyl-3-methyl-6-methoxy-1,4-benzoquinone => 2-Polyprenyl-3-methyl-5-hydroxy-6-methoxy-1,4-benzoquinone. Reaction R13408. No gene is listed for this step.
(9) 2-Polyprenyl-3-methyl-5-hydroxy-6-methoxy-1,4-benzoquinone <=> Ubiquinone. Reaction R08781. No gene is listed for this step.

Further reactions
Phylloquinone => Phylloquinol. Phylloquinone + NADH + H+ <=> Phylloquinol + NAD+ (R03816, EC 1.6.5.2). Catalysed by NAD(P)H dehydrogenase (quinone): SELMODRAFT_151339, SELMODRAFT_229897, SELMODRAFT_231000, SELMODRAFT_232063.
Menaquinone => Menaquinol. Menaquinone + H+ + NADH <=> Menaquinol + NAD+ (R02964, EC 1.6.5.2). Catalysed by NAD(P)H dehydrogenase (quinone): SELMODRAFT_151339, SELMODRAFT_229897, SELMODRAFT_231000, SELMODRAFT_232063.
3-(4-Hydroxyphenyl)pyruvate => Homogentisate. 3-(4-Hydroxyphenyl)pyruvate + Oxygen <=> Homogentisate + CO2 (R02521, EC 1.13.11.27). Catalysed by 4-hydroxyphenylpyruvate dioxygenase: SELMODRAFT_161008, SELMODRAFT_165961, SELMODRAFT_174278, SELMODRAFT_91092.
4-Coumarate => p-Coumaroyl-CoA. ATP + 4-Coumarate + CoA <=> AMP + Diphosphate + p-Coumaroyl-CoA (R01616, EC 6.2.1.12). Catalysed by 4-coumarate--CoA ligase: SELMODRAFT_110329, SELMODRAFT_115483, SELMODRAFT_116209, SELMODRAFT_116986, SELMODRAFT_123905, SELMODRAFT_128539, SELMODRAFT_133629, SELMODRAFT_157069, SELMODRAFT_173133, SELMODRAFT_181279, SELMODRAFT_231716, SELMODRAFT_232017, SELMODRAFT_234540, SELMODRAFT_235993, SELMODRAFT_429785, SELMODRAFT_446445, 4CL1-1 (SELMODRAFT_450526), 4CL1-2 (SELMODRAFT_450546), 4CL2-1 (SELMODRAFT_450547), 4CL2-2 (SELMODRAFT_450548), SELMODRAFT_85691.
trans-Cinnamate => 4-Coumarate. trans-Cinnamate + [Reduced NADPH---hemoprotein reductase] + Oxygen <=> 4-Coumarate + [Oxidized NADPH---hemoprotein reductase] + H2O (R02253, EC 1.14.14.91). Catalysed by trans-cinnamate 4-monooxygenase: C4H1-1 (SELMODRAFT_450569), C4H1-2 (SELMODRAFT_450570).
2-Polyprenyl-6-methoxyphenol + Oxygen <=> 2-Polyprenyl-6-methoxy-1,4-benzoquinone + H2O (R08773, EC 1.14.13.-). Catalysed by 4-hydroxy-3-polyprenylbenzoate 5-hydroxylase / 2-methoxy-6-polyprenylphenol 4-hydroxylase: SELMODRAFT_230657, SELMODRAFT_234128.
2-Polyprenyl-6-methoxy-1,4-benzoquinone + S-Adenosyl-L-methionine <=> 2-Polyprenyl-3-methyl-6-methoxy-1,4-benzoquinone + S-Adenosyl-L-homocysteine (R08774). Catalysed by 2-methoxy-6-polyprenyl-1,4-benzoquinol methylase: SELMODRAFT_418270, SELMODRAFT_441112.

Compounds on the reference map, across all species
L-Tyrosine; 4-Hydroxybenzoate; p-Coumaroyl-CoA; Chorismate; Geranyl diphosphate; Geranylgeranyl diphosphate; Ubiquinol; Ubiquinone; trans-Cinnamate; Homogentisate; 4-Coumarate; Menaquinone; Isochorismate; 3-(4-Hydroxyphenyl)pyruvate; Phylloquinone; alpha-Tocopherol; gamma-Tocopherol; 2-Succinylbenzoate; 4-Hydroxybenzoyl-CoA; 2-Succinylbenzoyl-CoA; Phylloquinol; 1,4-Dihydroxy-2-naphthoate; (R)-3-(4-Hydroxyphenyl)lactate; 4-(beta-D-Glucosyloxy)benzoate; all-trans-Nonaprenyl diphosphate; Phytyl diphosphate; 2-Polyprenylphenol; (1R,6R)-6-Hydroxy-2-succinylcyclohexa-2,4-diene-1-carboxylate; Menaquinol; all-trans-Polyprenyl diphosphate; 4-Hydroxy-3-polyprenylbenzoate; Vitamin K1 epoxide; Spirodilactone; Geranylhydroquinone; 2-Phytyl-1,4-naphthoquinone; delta-Tocopherol; beta-Tocopherol; alpha-Tocotrienol; beta-Tocotrienol; gamma-Tocotrienol; delta-Tocotrienol; 1,4-Dihydroxy-2-naphthoyl-CoA; 2-Methyl-6-phytylquinol; 2,3-Dimethyl-5-phytylquinol; 2-Succinyl-5-enolpyruvyl-6-hydroxy-3-cyclohexene-1-carboxylate; Plastoquinol-9; Futalosine; Dehypoxanthine futalosine; Cyclic dehypoxanthine futalosine; 1,4-Dihydroxy-6-naphthoate; Shikonin; 2-Polyprenyl-6-hydroxyphenol; 2-Polyprenyl-6-methoxyphenol; 3,4-Dihydroxy-5-polyprenylbenzoate; 3-Methoxy-4-hydroxy-5-polyprenylbenzoate; 2-Polyprenyl-3-methyl-6-methoxy-1,4-benzoquinone; 2-Polyprenyl-3-methyl-5-hydroxy-6-methoxy-1,4-benzoquinone; 2-Methyl-6-solanyl-1,4-benzoquinol; Geranyl-hydroxybenzoate; 3''-Hydroxy-geranylhydroquinone; Deoxyshikonin; Dihydroechinofuran; Dihydroshikonofuran; Demethylmenaquinol; 2-Methoxy-6-all-trans-polyprenyl-1,4-benzoquinol; 5-Methoxy-2-methyl-3-(all-trans-polyprenyl)benzene-1,4-diol; 2,3-Epoxymenaquinone; 6-Geranylgeranyl-2-methylbenzene-1,4-diol; 6-Geranylgeranyl-2,3-dimethylbenzene-1,4-diol; 3-[(1-Carboxyvinyl)oxy]benzoate; 6-Amino-6-deoxyfutalosine; Demethylphylloquinol; 3-Demethylubiquinol; 2-Carboxy-1,4-naphthoquinone

Modules complete in this genome
Tocopherol/tocotorienol biosynthesis, homogentisate + phytyl/geranylgeranyl-PP => tocopherol/tocotorienol (M00112)
Phylloquinone biosynthesis, chorismate (+ phytyl-PP) => phylloquinol (M00932)
Plastoquinone biosynthesis, homogentisate + solanesyl-PP => plastoquinol (M00933)

Related pathways
Oxidative phosphorylation; Phenylalanine, tyrosine and tryptophan biosynthesis; Terpenoid backbone biosynthesis; Phenylpropanoid biosynthesis
